DNA replication in Hanseniaspora osmophila

Class: Genetic information processing. Proteins placed by automatic annotation (unreviewed entries).

Member: ribonucleoside-diphosphate reductase (EC 1.17.4.1). Genes: AWRI3579_g2861 (A0A1E5RAZ4)
  a 2'-deoxyribonucleoside 5'-diphosphate + [thioredoxin]-disulfide + H2O = a ribonucleoside 5'-diphosphate + [thioredoxin]-dithiol [RHEA:23252]
